# Lipid metabolism > fatty acid biosynthesis > plastidial fatty acid synthase (ptFAS) system > enoyl-ACP reductase (ER)

Organism: Brassica oleracea
Source: MapMan bin assignment (PLAZA 5.0)

Genes assigned to this bin (2):
- BolC3t17842H
- BolC7t41367H

Identifier: 5.1.4.5
Parent bin: Lipid metabolism > fatty acid biosynthesis > plastidial fatty acid synthase (ptFAS) system
